Folate biosynthesis in Pseudoduganella albidiflava DSM 17472

Genome GCF_004322755.1 (Betaproteobacteria); 7 of 9 orthologous groups present.

- FolE, GTP cyclohydrolase I (COG0302; EC 3.5.4.16): EYF70_RS30380 (WP_131148716.1, 187 aa)
- PhoA, Alkaline phosphatase (COG1785; EC 3.1.3.1): EYF70_RS08440 (WP_131144999.1, 479 aa), EYF70_RS08445 (WP_131145000.1, 489 aa)
- FolB, Dihydroneopterin aldolase (COG1539; EC 4.1.2.25): EYF70_RS27135 (WP_131148143.1, 132 aa)
- FolK, 7,8-dihydro-6-hydroxymethylpterin-pyrophosphokinase (COG0801; EC 2.7.6.3): EYF70_RS00910 (WP_131143716.1, 162 aa)
- FolP, Dihydropteroate synthase (COG0294; EC 2.5.1.15): EYF70_RS17680 (WP_165497722.1, 276 aa)
- FolC, Folylpolyglutamate synthase/Dihydrofolate synthase (COG0285; EC 6.3.2.12;EC 6.3.2.17): EYF70_RS05345 (WP_131144485.1, 428 aa)
- FolA, Dihydrofolate reductase (COG0262; EC 1.5.1.3): EYF70_RS08830 (WP_131145066.1, 178 aa), EYF70_RS13905 (WP_131145942.1, 161 aa)
Not found in this genome: FolE2 (COG1469), NIF3 (COG0327)
